Organism: Amborella trichopoda
Source: AmborellaCyc enzyme list, placed on PMN pathways by enzyme name (computationally predicted pathway/genome database)

Steps:
1. S-adenosyl-L-methionine + (indol-3-yl)acetate => methyl (indol-3-yl)acetate + S-adenosyl-L-homocysteine (EC 2.1.1.278)
   enzyme: indole-3-acetate carboxyl methyltransferase, encoded by V1.0_SCAFFOLD00090.26
   follows step 2
2. methyl (indol-3-yl)acetate + H2O => (indol-3-yl)acetate + methanol (EC 3.1.1.1)
   enzyme: Carboxylesterase, encoded by V1.0_SCAFFOLD00077.121, V1.0_SCAFFOLD00077.125, V1.0_SCAFFOLD00077.122, V1.0_SCAFFOLD00077.123, V1.0_SCAFFOLD00077.124, V1.0_SCAFFOLD00077.126, V1.0_SCAFFOLD00154.60, V1.0_SCAFFOLD00180.18, V1.0_SCAFFOLD00007.212, V1.0_SCAFFOLD00153.24, V1.0_SCAFFOLD00071.197
   enzyme: carboxylesterase, encoded by V1.0_SCAFFOLD00106.9, V1.0_SCAFFOLD00004.145, V1.0_SCAFFOLD00004.144, V1.0_SCAFFOLD00013.179, V1.0_SCAFFOLD00001.439, V1.0_SCAFFOLD00016.284, V1.0_SCAFFOLD00016.290, V1.0_SCAFFOLD00016.282, V1.0_SCAFFOLD00016.291, V1.0_SCAFFOLD00016.367, V1.0_SCAFFOLD00226.1, V1.0_SCAFFOLD00016.283, V1.0_SCAFFOLD00016.292, V1.0_SCAFFOLD00110.15, V1.0_SCAFFOLD00099.83, V1.0_SCAFFOLD00099.80, V1.0_SCAFFOLD00099.81, V1.0_SCAFFOLD00099.82, V1.0_SCAFFOLD00078.36, V1.0_SCAFFOLD00197.22, V1.0_SCAFFOLD00007.312, V1.0_SCAFFOLD00007.313, V1.0_SCAFFOLD00007.314, V1.0_SCAFFOLD00101.88, V1.0_SCAFFOLD00010.6, V1.0_SCAFFOLD01033.1, V1.0_SCAFFOLD00049.31, V1.0_SCAFFOLD00088.113, V1.0_SCAFFOLD00074.1, V1.0_SCAFFOLD00160.15, V1.0_SCAFFOLD00160.16, V1.0_SCAFFOLD00160.17, V1.0_SCAFFOLD00005.153, V1.0_SCAFFOLD00105.78, V1.0_SCAFFOLD00105.80, V1.0_SCAFFOLD00021.195

Genes (48): V1.0_SCAFFOLD00090.26, V1.0_SCAFFOLD00077.121, V1.0_SCAFFOLD00077.125, V1.0_SCAFFOLD00077.122, V1.0_SCAFFOLD00077.123, V1.0_SCAFFOLD00077.124, V1.0_SCAFFOLD00077.126, V1.0_SCAFFOLD00154.60, V1.0_SCAFFOLD00106.9, V1.0_SCAFFOLD00004.145, V1.0_SCAFFOLD00004.144, V1.0_SCAFFOLD00013.179, V1.0_SCAFFOLD00001.439, V1.0_SCAFFOLD00016.284, V1.0_SCAFFOLD00016.290, V1.0_SCAFFOLD00016.282, V1.0_SCAFFOLD00016.291, V1.0_SCAFFOLD00016.367, V1.0_SCAFFOLD00226.1, V1.0_SCAFFOLD00016.283, V1.0_SCAFFOLD00016.292, V1.0_SCAFFOLD00110.15, V1.0_SCAFFOLD00099.83, V1.0_SCAFFOLD00099.80, V1.0_SCAFFOLD00099.81, V1.0_SCAFFOLD00099.82, V1.0_SCAFFOLD00180.18, V1.0_SCAFFOLD00078.36, V1.0_SCAFFOLD00197.22, V1.0_SCAFFOLD00007.312, V1.0_SCAFFOLD00007.313, V1.0_SCAFFOLD00007.314, V1.0_SCAFFOLD00007.212, V1.0_SCAFFOLD00153.24, V1.0_SCAFFOLD00101.88, V1.0_SCAFFOLD00010.6, V1.0_SCAFFOLD01033.1, V1.0_SCAFFOLD00049.31, V1.0_SCAFFOLD00088.113, V1.0_SCAFFOLD00074.1, V1.0_SCAFFOLD00160.15, V1.0_SCAFFOLD00160.16, V1.0_SCAFFOLD00160.17, V1.0_SCAFFOLD00005.153, V1.0_SCAFFOLD00071.197, V1.0_SCAFFOLD00105.78, V1.0_SCAFFOLD00105.80, V1.0_SCAFFOLD00021.195

This is the pathway methyl indole-3-acetate interconversion

Identifier: PWY0A-6303
Synonyms: MeIAA interconversion; Methyl IAA biosynthesis; MeIAA biosynthesis
Pathway class: Auxin Biosynthesis
Linked pathways: (indol-3-yl)acetate -> indole-3-acetate biosynthesis II
Evidence in the reference record: experimental
References: PMID 16169896, 18467465, 19369216

Summary (from the reference record of this pathway):
Indole-3-acetic acid (IAA) is an abundant form of the potent phytohormone auxin. It affects many aspects of plant growth and development and also participates in responses to biotic and abiotic stimuli [PMID 15749753, 18541211]. IAA can be conjugated to a number of small molecules, including sugars and amino acids and it can be modified with additional functional groups, including a methyl group. All of these additions, including methylation, can affect the biological activity and biochemical properties of this important hormone [PMID 15749753]. The biological relevance of methyl IAA (MeIAA) is still under investigation. The addition of a methyl group to IAA converts it from an acid to a nonpolar compound and should enable it to cross membranes more easily. [PMID 18467465]. Some experiments suggest that MeIAA is an inactive form of IAA [PMID 18467465]. On the other hand, several studies have shown that the exogenous application of MeIAA can cause auxin-like phenotypic changes in plants, and, in some cases, the phenotypes are even stronger than when IAA is applied directly [PMID 16169896, 17926040]. Therefore, if MeIAA is inactive, this suggests that plants must have adequate levels of MeIAA methylesterase activity to convert exogenously applied MeIAA to IAA. Endogenous MeIAA, like methyl salicylate [PMID 17916738], may be a transport form of the hormone that is moved from its site of production to a site of auxin activity and then transformed into active IAA by methylesterases [PMID 18467465]. MeIAA is difficult to detect in plants [PMID 16169896, 18467465], and this compound only accumulates at very low levels in Arabidopsis [PMID 18367217] however it has been observed in a number of plant species (catalogued in KNApSAcK). In addition, the phenotypic effects caused by changes the levels of IAMT or MES activity in plants argue that this pathway is important for normal plant growth and development [PMID 16169896, 18467465]. Additional work will be needed to clarify the biological role of MeIAA and to identify the taxonomic distribution of this pathway that can reversibly methylate an important regulator of plant growth, development, and environmental response. Please note: Neither MeIAA nor MeIAA methylesterase activity have been experimentally verified in Populus trichocarpa or Picea glauca even though both have active IAA methyltransferases [PMID 17499822, 19369216]. However, it seems likely that the back reaction occurs. Notably, Populus trichocarpa and other Picea species do have predicted proteins with high similarity to the MeIAA methylesterase from Arabidopsis.
